A KEGG organism pathway
Organism: Iamia majanohamensis (Prokaryotes > Bacteria > Actinomycetota > Iamia)
Genes are placed on KEGG's reference pathway by orthology. The organism may not use every step.

Genes
PO878_13230: CaiB/BaiF CoA-transferase family protein [K01796; EC 5.1.99.4]
PO878_20575: CaiB/BaiF CoA-transferase family protein [K01796; EC 5.1.99.4]
PO878_16475: acyl-CoA synthetase [K01897; EC 6.2.1.3]
PO878_19885: AMP-binding protein [K01897; EC 6.2.1.3]
PO878_08115: FAD-binding oxidoreductase [K00803; EC 2.5.1.26]
PO878_14215: FAD-binding oxidoreductase [K00803; EC 2.5.1.26]
PO878_01850: NADP-dependent isocitrate dehydrogenase [K00031; EC 1.1.1.42]
PO878_11135: hydroxymethylglutaryl-CoA lyase [K01640; EC 4.1.3.4]
PO878_20500: catalase [K03781; EC 1.11.1.6]

This pathway is Peroxisome - Iamia majanohamensis.
KEGG pathway ima04146
Class: Cellular Processes > Transport and catabolism
